Organism: Neisseria musculi. Proteins placed by automatic annotation (unreviewed entries).

Member: 6-carboxytetrahydropterin synthase (EC 4.1.2.50). Genes: queD (H7A79_1346, A0A7H1MEJ9)
  7,8-dihydroneopterin 3'-triphosphate + H2O = 6-carboxy-5,6,7,8-tetrahydropterin + triphosphate + acetaldehyde + 2 H(+) [RHEA:27966]
Member: 7-carboxy-7-deazaguanine synthase (EC 4.3.99.3). Genes: queE (H7A79_1348, A0A7H1MCN8)
  6-carboxy-5,6,7,8-tetrahydropterin + H(+) = 7-carboxy-7-carbaguanine + NH4(+) [RHEA:27974]
Member: 7-cyano-7-deazaguanine synthase (EC 6.3.4.20). Genes: queC (H7A79_1345, A0A7H1MB00)
  7-carboxy-7-carbaguanine + NH4(+) + 2 ATP = 7-cyano-7-carbaguanine + 2 AMP + 2 diphosphate + 2 H(+) [RHEA:27982]

Pathway: 7-cyano-7-deazaguanine biosynthesis (purine metabolism) in Neisseria musculi.
